# Photosynthesis > photophosphorylation > cytochrome b6/f complex > assembly > CCB cytochrome b6 maturation system (system IV)

Organism: Ostreococcus lucimarinus
Source: MapMan bin assignment (Mercator4 X4, Ensembl Plants 39)

Photosynthesis > photophosphorylation > cytochrome b6/f complex > assembly > CCB cytochrome b6 maturation system (system IV) > CCB1 component (1):
OSTLU_32191

Photosynthesis > photophosphorylation > cytochrome b6/f complex > assembly > CCB cytochrome b6 maturation system (system IV) > CCB2 component (1):
- OSTLU_93074 (hypothetical protein)

Photosynthesis > photophosphorylation > cytochrome b6/f complex > assembly > CCB cytochrome b6 maturation system (system IV) > CCB3 component (1):
OSTLU_10668

Photosynthesis > photophosphorylation > cytochrome b6/f complex > assembly > CCB cytochrome b6 maturation system (system IV) > CCB4 component (1):
- OSTLU_87928 (hypothetical protein)

Identifier: 1.1.2.9.1
Parent bin: Photosynthesis > photophosphorylation > cytochrome b6/f complex > assembly
Child terms with annotated genes: Photosynthesis > photophosphorylation > cytochrome b6/f complex > assembly > CCB cytochrome b6 maturation system (system IV) > CCB1 component (1); Photosynthesis > photophosphorylation > cytochrome b6/f complex > assembly > CCB cytochrome b6 maturation system (system IV) > CCB2 component (1); Photosynthesis > photophosphorylation > cytochrome b6/f complex > assembly > CCB cytochrome b6 maturation system (system IV) > CCB3 component (1); Photosynthesis > photophosphorylation > cytochrome b6/f complex > assembly > CCB cytochrome b6 maturation system (system IV) > CCB4 component (1)
